Organism: Canis lupus dingo. Proteins placed by automatic annotation (unreviewed entries).

Member: phosphoenolpyruvate carboxykinase (GTP) (EC 4.1.1.32). Genes: PCK2 (A0A8C0JUB6), PCK1 (A0A8C0LC98)
  oxaloacetate + GTP = phosphoenolpyruvate + GDP + CO2 [RHEA:10388]
  L-seryl-[protein] + GTP = O-phospho-L-seryl-[protein] + GDP + H(+) [RHEA:64020]
Member: fructose-bisphosphatase (EC 3.1.3.11). Genes: FBP2 (A0A8C0R6F2), FBP1 (A0A8C0R6H2)
  beta-D-fructose 1,6-bisphosphate + H2O = beta-D-fructose 6-phosphate + phosphate [RHEA:11064]
Member: glucose-6-phosphatase (EC 3.1.3.9). Genes: G6PC2 (A0A8C0JN15), G6PC1 (A0A8C0R019)
  D-glucose 6-phosphate + H2O = D-glucose + phosphate [RHEA:16689]
Member: triose-phosphate isomerase (EC 5.3.1.1); methylglyoxal synthase (EC 4.2.3.3). Genes: TPI1 (A0A8C0QUG9)
  D-glyceraldehyde 3-phosphate = dihydroxyacetone phosphate [RHEA:18585]
  dihydroxyacetone phosphate = methylglyoxal + phosphate [RHEA:17937]
Member: pyruvate carboxylase (EC 6.4.1.1). Genes: PC (A0A8C0LEQ4)
  hydrogencarbonate + pyruvate + ATP = oxaloacetate + ADP + phosphate + H(+) [RHEA:20844]
Other members. Genes: G6PC3 (A0A8C0KGC3), PC (A0A8C0LF78)

Pathway: gluconeogenesis (carbohydrate biosynthesis) in Canis lupus dingo.
